Organism: Pseudomonas kairouanensis. Proteins placed by automatic annotation (unreviewed entries).

Member: glycerol-3-phosphate dehydrogenase [NAD(P)(+)] (EC 1.1.1.94); glycerol-3-phosphate dehydrogenase (NAD(+)) (EC 1.1.1.8). Genes: gpsA (DYL59_03460, A0A4Z0B1R0)
  sn-glycerol 3-phosphate + NAD(+) = dihydroxyacetone phosphate + NADH + H(+) [RHEA:11092]
  sn-glycerol 3-phosphate + NADP(+) = dihydroxyacetone phosphate + NADPH + H(+) [RHEA:11096]

Pathway: glycerophospholipid metabolism (membrane lipid metabolism) in Pseudomonas kairouanensis.
